Organism: Rattus norvegicus
Source: TargetScanHuman 8.0
Method: default predictions from seed matches in 3' UTRs; a lower score predicts stronger repression; sites lie in this species' sequence aligned to the human 3' UTR, and genes are matched by the human symbol

Cumulative weighted context++ score -0.4 or lower (48):
Ap1s2, Apoo, Bag5, Bag6, Cep41, Cish, Cnep1r1, Crkl, CTD-2510F5.6, Eloc, Ets1, Fez2, Git2, Gnaq, Gpm6a, Gpr146, Hipk3, Ints8, Lca5, LHFP, Marcks, Mmd, Mmd2, Msn, Nog,
Polr1f, Ppp4r2, Pthlh, Ptpn13, Ptpn21, Rap1b, Rap2c, Rbfox3, Sec23a, Smg8, Snap25, St3gal6, Tmeff2, Tmem41b, Tmod3, Trerf1, Wnt16, Xkr8, Ywhag, Zeb1, Zeb2, Zfand6, Zfpm2

Score from -0.4 to -0.2 (226):
Ace2, Adamts3, Adamts8, Adcy2, Aff3, Agfg1, Amfr, Anln, Ap3s1, Arid4b, Arih1, Asf1a, Atp6v0e1, Bap1, Basp1, Bmi1, Bnip3l, Btrc, C16orf52, C16orf72, C2orf49, C5orf51, C7orf43, Calu, Cbx4,
Ccdc82, Ccnj, Cdh11, Cdh20, Cdk17, Cebpd, Cited2, Clasp1, Clic4, Cnn3, Cnot7, Cntfr, Crybg3, Csrnp3, Ctdspl2, CXorf23, Dcaf16, Dek, Depdc1b, Desi2, Dgka, Dlc1, Dpy19l1, Dusp1, E2f3,
Efna1, Efnb2, Egln1, Eif2b5, Eif2s1, Elavl2, Elf2, Elmod1, Eps8, Erg, Errfi1, Evi5, Fam217b, Fbxo30, Fbxo33, Fbxw7, Fem1c, Fhod1, Fli1, Flt1, Foxg1, Foxn2, Fscn1, Fstl1, Fubp1,
Fubp3, Fxr2, Gata4, Glipr2, Glis2, Gls, Golga7, Gpr161, Gpr27, Gtf2e1, Hdhd2, Hlf, Hnrnpd, Hs3st1, Hspa9, Inhba, Jun, Kank1, Kcnd3, Kctd15, Kdm7a, KIAA0087, KIAA1432, Klf4, Lfng,
Lpar1, Lrp1b, Lrp4, Map3k5, Matr3, Mblac2, Mdfic, Mgat2, Mief1, Mknk1, Mmgt1, Msl2, Mtfr1, Mtss2, Mxd3, Myb, Myzap, Naa50, Nbr1, Ndn, Nfia, Nfya, Npc1, Nptx1, Nr5a2,
Nrbf2, Nrbp1, Nrg1, Ntf3, Nudt4, Nup107, Nxph1, Osbpl11, Pan3, Pard6b, Pcdh8, Pcnp, Phactr3, Phf6, Pin1, Plcl1, Plppr1, Pls3, Ppm1f, Ppp1r18, Ppp2ca, Prdm16, Prkar1a, Psip1, Ptpn14,
R3hdm2, Rab21, Rab37, Rac1, Ranbp10, Ranbp9, Rapgef2, Rdh10, Reln, Rev1, Rhoa, Rnd3, Rnft1, Rps6kb1, Rspry1, Rtca, S100pbp, Scamp1, Schip1, Scrt2, Sema3f, Serinc1, Sesn1, Sgip1, Siral1,
Six1, Slc10a7, Slc14a1, Slc24a4, Slc30a4, Slc35e2b, Slc6a1, Slc6a11, Slc6a15, Slit2, Slitrk1, Smarcad1, Smim5, Sox1, Sox2, Spart, Spats2l, Spryd7, Sptssa, Srsf1, St6galnac5, Tardbp, Tbc1d12, Tbk1, Tfap2a,
Tmem120b, Tmem17, TMEM257, Tob1, Tsc22d1, Tsc22d2, Tubb3, Uba6, Ube2d1, Ube2i, Ube2w, Usp6nl, Vti1a, Wapl, Wwc3, Xkr6, Yipf5, Ypel2, Zbtb12, Zbtb38, Zcchc24, Zfp532, Zfp597, Zfp711, ZNF131,
ZNF281

Score weaker than -0.2, or not scored (660):
Bcl11b Zc3h12c Pik3cb Kdm3b Fam3c Dnajb14 Arhgap6 Mospd2 Dennd5a Kcnd2 Phf21b Foxo3 Thra Rbm38 Nrg3 Plpp3 Ccng2 Nuak1 Socs5 Fam219a Zc3hav1l Rnf38 Sh3glb2 Cdc73 Ywhab
Grem2 Dag1 Mrtfb Brwd1 Rbfox2 Maf Oxr1 Map2 Marchf6 Jag2 Kcnb1 Nipbl Lrch1 Palm2akap2 Cdr2 Synj1 Qki Pisd Kras Bach2 Csnk1g1 Trim33 Insig1 Cops2 Mob4
Rprd1a Map4k4 Ncoa2 Csmd3 Fign Dmrt2 Pip4k2b Astn1 Nr3c1 Col9a3 Spred1 Atxn1 Fbxl17 Ctnnd2 Cggbp1 Prdm1 Amotl2 Pfdn4 Klhl3 Aplp2 Arih2 Dmd Yme1l1 Fgf18 Runx1t1
Ccser1 Sec31b Fam8a1 Frmd6 Agap1 Tbp Bcl2 Wdfy3 Pds5b Reep1 Mib1 Zc3h6 Eri3 Irs1 Frs2 Shc1 Zfx Ptpn12 Syt1 Atp11a Wdfy2 Scn1a Bcl9 Phf12 Stx1a
Tln2 Ndst1 Brwd3 Rimklb Pten Rgl1 C11orf87 Rnf169 Mfhas1 Tmem170b Ckap4 Akt2 Myo9a Slc38a4 Zfp704 Foxk2 Plxna2 Sh3gl1 Rusc2 Rhoq Wnk1 Scd Casz1 Slc6a6 Arhgef1
Pmpcb Ttc13 Dock4 Slc23a2 Dhx36 Gpc6 Eif3j Foxp1 Zbtb20 Dach1 Psme4 Dcaf7 Prmt7 Syncrip Rlf Acp1 Stx12 Zfp697 Dnajc3 Ppp1r12b Ocln Ngef Foxk1 Inpp4a Ppp2r5e
Vcpip1 Creb1 Arcn1 Pum2 Xpr1 Ier5 Arhgef17 Gigyf1 Cdk12 Nup153 Ptdss1 Jakmip2 Peak1 Piga Adgrf2 Desi1 Gata2 Ankrd52 Rab13 Rassf8 Igsf3 Pak6 Kif26b Rnf11 Rnf2
Celf2 Tubb5 Bbx Thsd7a Vegfa RP6-24A23.6 Rps6ka3 B3gnt2 Xrn1 Lhx9 Tbx5 Osr1 Tmem200c Mga Rfx7 Cdr2l Wbp1l Caskin1 Mier3 Mr1 Klf9 Styx Med13 KIAA1468 Etf1
Mex3b Leprotl1 Asxl3 Rsrc2 Apaf1 Mycn Mocs1 Mxd4 Ncs1 Wasf1 Frmd4b Fmr1 Fgd1 Ank3 Osmr Cab39 Elavl4 Lcor Sike1 PALM2-AKAP2 Cadm1 Sec24a Clip2 Tmem135 Arl5a
Ptcd1 Asap1 Srsf2 Greb1l Dnajb5 Fbxw11 Pcsk2 Polk Ppp1r10 Plekhm3 Hecw2 Usp25 G6pc1 Has2 Smurf2 Socs6 Add3 Snx30 Papln Cbl Trak2 Sinhcaf Tpcn1 Ago3 Pdik1l
Atp6v0a2 Akt3 Crebbp Nova1 Zfp516 Adcy9 Gjc1 Nrxn1 Etv5 KIAA0355 Csnk1g3 Jakmip3 Adipor2 Pik3ca Ubqln1 Syvn1 Foxf2 Fosl2 Iah1 Vat1l Tent4b Reck Zc3h4 Ahnak Mrps25
Map4k3 Creb5 Tial1 Glcci1 KIAA1456 Gpr173 Onecut2 Kif21b Tex2 Prkg1 AC068987.1 Rasa2 Cacna2d1 Nab1 Lypla2 Fosb Slc1a2 Lats2 Neo1 Ddx3x Avl9 Arl14epl Mylk Tcf4 Ets2
Zfand5 Nek10 Plxnc1 Glg1 Zfp217 Pi4kb Bltp3a Ppp2r2c Mras IQCJ-SCHIP1 Napb Bptf Klf13 Krt80 Prkar2b Zfp148 Exoc6b Eif5b Nedd4l Chst2 COMMD3-BMI1 Lamc1 Ankrd40 Stard13 Tbc1d22b
Ambra1 Dgkh Trim62 Mprip Camk2d Btla Secisbp2l Ormdl3 Dennd2c Lrig1 Brsk2 Kif13a Ube2b Mboat2 Adra2a Ulk2 Zc3h15 Cdhr1 Grin2a Elk4 Otud4 Grip1 Clip1 Ago2 Frmd4a
Scamp5 Pou6f1 Pcmtd1 Fndc3b Bicd2 Nectin4 Klf10 Plk2 Dnajb9 Chrdl1 Kmt5b Mex3a Slc30a10 Rbm26 Ep300 Hsph1 Chd2 Abat Sox5 Scn3b Robo2 Pcnx1 Slc41a2 Pak3 Katnal1
Clasp2 Trim66 Serpinc1 Endod1 Wasf3 Aff4 Ubn2 Pja2 Sesn3 Pde7b Fbxl16 Ppp2r5c Atl2 Sema6d Slc16a2 Actr1a Prkca Zkscan5 Khdrbs1 Jazf1 Ppp6c Sephs1 Gdi2 Lmo4 Cdyl2
Ncoa7 Sh3pxd2a Mfn1 Lrrtm3 Golim4 Suz12 Slc5a3 Sdc2 Parm1 Ptgdr Mecp2 Lemd3 Cbx5 Zdhhc18 Nr2c2 Negr1 Dync1li2 Nfib Rims3 Dr1 Tmem164 Ankrd28 Fat3 Fbxo42 Med1
Scn5a Ptbp1 Dot1l Hipk1 Gpr158 Rps6ka2 Arhgdia Sdk2 Setd7 Txlng Dact1 Fyn Hcfc2 Myt1 Mindy2 Hook1 Zbtb16 Cacna1c Marchf8 Gfi1 Aebp2 Cntn4 Surf4 Thap1 Rhot1
Slc38a2 Eif4e Lmtk2 Atp11c Cdc40 Kcnq4 Srf Dcun1d1 Pkd1 Cecr2 Coro1c Xiap Sfxn1 Wipf1 Sp1 Gabpa Rpap3 Prr11 Sulf1 Gnai3 Phtf2 Cebpa Mllt3 Zdhhc17 Phf21a
Hnrnpk Togaram1 Acvr2a Nkap Mtf2 Pals1 Cfl2 Fermt2 Dennd5b Zic3 Cyth3 Pdpk1 Cnot4 Ppp6r3 Atxn1l Nyap1 Sbf1 Acvr2b Plppr4 Dcp2 Trpv3 Actr3 Atf7ip Xkr4 Dnajc5
Prrg4 Hic2 Scn8a Mplkip Nrip1 Tenm1 Pikfyve Egr3 Sik2 Sik1 Elmod2 Atp2a2 Tp53inp1 Brms1l Pak5 Mex3d Nedd1 Chd1 Lmo7 Nectin1 Slf2 Pkia Pard3b Tp73 Lpin1
Phb2 Chd9 Tbc1d2b Taok1 St3gal2 Arl2bp Srgap1 Phldb1 Gad2 Ints6l Crtap Col4a3 ATP5J2-PTCD1 Zfp292 Lrp1 Usp47 Arhgap20 Eif4e3 Nufip2 Cep350 Kcmf1 A1cf Smad7 Cdk16 Lhx5
Cdyl Gli3 Castor2 Dnmt3a Gatad2b HSPE1-MOB4 Chsy1 Fam107b Smim13 Usp46 Vldlr Hmgcr Kcna2 Cops8 Celf1 Ddx3y Npnt Kcnk12 Tead1 Kmt2c ZNF362 Pcdh19 Zfhx4 Cask Tprg1
Vkorc1l1 Spag9 Grap2 Taf4 Tmcc1 Nrp2 Cnot6 Gmfb Ppp1r9b Nfic Sox6 Hmbox1 Casr Fam168b Rab7a Ccdc117 Gpr63 Scn2a Slc6a17 Tln1 Fxr1 Kdr Snph Six3 Dpysl2
Mlec Syde1 Gosr2 Senp5 Prkacb Baz2b Adarb2 Plcg1 Ap4e1 Pfn2 Trim2 Zmym4 Hivep3 Esco1 Smarcd1 Cyp1b1 Nalcn ZNF395 Mafg Crk Mbnl3 Pam Esrrg Klf12 Hnrnpu
Cul5 Dyrk2 Aff1 Nova2 Mybl1 C6orf62 N4bp2 PHF16 Efna5 Ripk2 Il6st Arhgap26 Hnf1b Frem2 Hs2st1 Rbm20 Bhlhe41 Cert1 Siah1 Ank1 Zdhhc20 Actc1 Ctbp2 Ptpn11 Rtf1
Pcsk5 Plxna4 Fam149a Dcaf5 Strn Cilk1 Tmx4 Gabbr2 Rims2 Itpr1

microRNA family: miR-200bc-3p/429 (seed AAUACUG)
Members: rno-miR-200b-3p UAAUACUGCCUGGUAAUGAUGAC; rno-miR-200c-3p UAAUACUGCCGGGUAAUGAUG; rno-miR-429 UAAUACUGUCUGGUAAUGCCGU
